Organism: Mus musculus (translated from human by orthology)

Regulation collected from pathway and interaction resources:
Phosphorylation at Ser248 by Aurkb [PhosphoSite]
Phosphorylation at Ser699 by Tbk1 [PhosphoSite]; Aurkb [PhosphoSite]
Phosphorylation at Ser1191 by Dapk3 [PhosphoSite]
Phosphorylation at Ser1533 by Chek1 [PhosphoSite]

Target: Lmo7
Identifier: A0T1J8